# Nucleotide excision repair - Aquella oligotrophica
KEGG pathway nba03420
Organism: Aquella oligotrophica (Prokaryotes > Bacteria > Betaproteobacteria > Aquella)
Projected from a reference pathway through KEGG orthologs, so not all of it need apply to this organism.
Class: Genetic Information Processing > Replication and repair

Genes:
  mfd (CUN60_10090): transcription-repair coupling factor [K03723; EC 5.6.2.4]
  CUN60_09090: excinuclease ABC subunit UvrA [K03701]
  CUN60_00940: excinuclease ABC subunit B [K03702]
  uvrC (CUN60_02975): excinuclease ABC subunit C [K03703]
  CUN60_12100: DNA helicase II [K03657; EC 5.6.2.4]
  ligA (CUN60_11775): DNA ligase [K01972; EC 6.5.1.2]
